319707.12 (emmamglass/ProbioticsAndWomensHealth): Nicotinate and nicotinamide metabolism
Organism: Mycolicibacterium aubagnense
23 reactions and 30 genes.
The model file names no subsystems; reactions are grouped by the subsystem or pathway that their identifiers have in BiGG, VMH, KEGG or MetaCyc, so a group may be only a fragment of its pathway.
The model names genes by KEGG entries, such as pcag:NCTC12856_02066. These are probably homologs, not this organism's own genes.

reaction | equation | compartment | EC | gene rule | PMID
NAD diphosphatase | H2O + NAD → Nicotinamide ribonucleotide + AMP + 2 H+ | cytosol | 3.6.1.22, 3.6.1.9 | mpa:MAP_3299c or pcag:NCTC12856_02066 or msa:Mycsm_01448 or pin:Ping_1884 | -
Atp:Nicotinamide-Nucleotide Adenylyltransferase, Nucleus | ATP + Nicotinamide ribonucleotide ⇌ NAD + PPi | cytosol | 2.7.7.1, 2.7.7.18 | tbv:H9L17_07660 or mgro:FZ046_23370 or mul:MUL_3692 | -
Nicotinamide ribonucleotide phosphohydrolase | H2O + Nicotinamide ribonucleotide ⇌ Phosphate + N-Ribosylnicotinamide | cytosol | 3.1.3.5 | caqu:CAQU_08040 or bana:BARAN1_0251 | -
N-Ribosylnicotinamide:orthophosphate ribosyltransferase | N-Ribosylnicotinamide + Phosphate ⇌ Nicotinamide + H+ + Ribose 1-phosphate | cytosol | 2.4.2.1 | mauu:NCTC10437_01313 | -
Nicotinamidase | H2O + Nicotinamide ⇌ NH3 + Niacin | cytosol | 3.5.1.19, 3.5.1.4 | mphl:MPHLCCUG_04950 or mgro:FZ046_04955 | -
Nicotinate D-ribonucleoside:orthophosphate ribosyltransferase | Nicotinate D-ribonucleoside + Phosphate ⇌ Niacin + H+ + Ribose 1-phosphate | cytosol | 2.4.2.1 | mauu:NCTC10437_01313 | -
Nicotinate Phosphoribosyltransferase | PPi + Nicotinate ribonucleotide ⇌ PRPP + Niacin | cytosol | 2.4.2.11 | aaxa:NCTC10138_01451 or mrh:MycrhN_3860 | -
Nicotinamide-D-Ribonucleotide:Diphosphate Phospho-Alpha-D-Ribosyltransferase | PRPP + Nicotinamide → PPi + Nicotinamide ribonucleotide | cytosol | 2.4.2.12 | mabl:MMASJCM_0956 | -
Nicotinamide-D-ribonucleotide amidohydrolase | H2O + Nicotinamide ribonucleotide ⇌ NH3 + Nicotinate ribonucleotide | cytosol | 3.5.1.42 | mfj:MFLOJ_05390 | -
Deamino-NAD+ nucleotidohydrolase | Deamido-NAD + H2O ⇌ Nicotinate ribonucleotide + AMP + 2 H+ | cytosol | 3.6.1.22, 3.6.1.9 | mpa:MAP_3299c or pcag:NCTC12856_02066 or msa:Mycsm_01448 or pin:Ping_1884 | -
Atp:Nicotinamide-Nucleotide Adenylyltransferase, Nucleus | ATP + Nicotinate ribonucleotide → PPi + Deamido-NAD | cytosol | 2.7.7.1, 2.7.7.18 | tbv:H9L17_07660 or mgro:FZ046_23370 or mul:MUL_3692 | -
Nad(+) Synthase (Glutamine-Hydrolysing) | H2O + ATP + L-Glutamine + Deamido-NAD → NAD + PPi + AMP + L-Glutamate + 2 H+ | cytosol | 6.3.5.1 | mgro:FZ046_23405 | -
Nicotinate D-ribonucleotide phosphohydrolase | H2O + Nicotinate ribonucleotide → Phosphate + Nicotinate D-ribonucleoside | cytosol | 3.1.3.5 | caqu:CAQU_08040 or bana:BARAN1_0251 | -
N-ribosylnicotinamide ribohydrolase | H2O + N-Ribosylnicotinamide → beta-D-Ribofuranose + H+ + Nicotinamide | cytosol | 3.2.2.-, 3.2.2.1 | mft:XA26_16460 | -
L-Aspartate Oxidase | O2 + L-Aspartate → Iminoaspartate + H2O2 | cytosol | 1.4.3.16 | myn:MyAD_13525 | -
Quinolinate Synthase | Glycerone-phosphate + Iminoaspartate → 2 H2O + Phosphate + H+ + Quinolinate | cytosol | 2.5.1.72 | myn:MyAD_13520 | -
L-aspartate:NADP+ oxidoreductase (deaminating) | NADP + L-Aspartate ⇌ NADPH + H+ + Iminoaspartate | cytosol | 1.4.1.21 | ldn:H9L06_04415 | -
L-aspartate:NAD+ oxidoreductase (deaminating) | NAD + L-Aspartate ⇌ NADH + H+ + Iminoaspartate | cytosol | 1.4.1.21 | ldn:H9L06_04415 | -
2,6-dihydroxypseudooxynicotinehydrolase | 2,6-Dihydroxypseudooxynicotine + H2O ⇌ 4-Methylaminobutyrate + H+ + 2,6-Dihydroxypyridine | cytosol | 3.7.1.-, 3.7.1.19 | nca:Noca_0613 | -
2,6-dihydroxypyridine,NADH:oxygen oxidoreductase (3-hydroxylating) | 2,6-Dihydroxypyridine + NADH + O2 + H+ → 2,3,6-Trihydroxypyridine + H2O + NAD | cytosol | 1.14.13.10 | sti:Sthe_2312 | -
Maleamate Amidohydrolase | Maleate + NH3 ⇌ Maleamate + H2O | cytosol | 3.5.1.107 | sro:Sros_6622 | -
Rxnbwi-19.X | ATP + NAD ⇌ NADP + ADP + H+ | cytosol | 2.7.1.23 | myv:G155_17070 or afs:AFR_33235 or ams:AMIS_66040 | -
Nad(P)(+) Transhydrogenase (B-Specific) | NAD + NADPH ⇌ NADH + NADP | cytosol | 1.6.1.1, 1.6.1.2, 1.6.1.3 | mye:AB431_01370 or mdx:BTO20_35640 or mdx:BTO20_21910 | -